# Aminoacyl-tRNA biosynthesis - Pantoea jilinensis
KEGG pathway pji00970
Organism: Pantoea jilinensis (Prokaryotes > Bacteria > Enterobacteria > Pantoea)
The steps and any description are KEGG's general ones. This genome's genes are matched to them by orthology.
Only part of this genome's gene assignments is listed here.
Class: Genetic Information Processing > Translation

Reactions
L-Tyrosine => L-Tyrosyl-tRNA(Tyr). ATP + L-Tyrosine + tRNA(Tyr) <=> AMP + Diphosphate + L-Tyrosyl-tRNA(Tyr) (R02918, EC 6.1.1.1). Catalysed by tyrosyl-tRNA synthetase: tyrS (KTJ90_10320).
L-Alanine => L-Alanyl-tRNA. ATP + L-Alanine + tRNA(Ala) <=> AMP + Diphosphate + L-Alanyl-tRNA (R03038, EC 6.1.1.7). Catalysed by alanyl-tRNA synthetase: alaS (KTJ90_04285).
L-Arginine => L-Arginyl-tRNA(Arg). ATP + L-Arginine + tRNA(Arg) <=> AMP + Diphosphate + L-Arginyl-tRNA(Arg) (R03646, EC 6.1.1.19). Catalysed by arginyl-tRNA synthetase: argS (KTJ90_07880).
L-Asparagine => L-Asparaginyl-tRNA(Asn). ATP + L-Asparagine + tRNA(Asn) <=> AMP + Diphosphate + L-Asparaginyl-tRNA(Asn) (R03648, EC 6.1.1.22). Catalysed by asparaginyl-tRNA synthetase: asnS (KTJ90_12685).
L-Cysteine => L-Cysteinyl-tRNA(Cys). ATP + L-Cysteine + tRNA(Cys) <=> AMP + Diphosphate + L-Cysteinyl-tRNA(Cys) (R03650, EC 6.1.1.16). Catalysed by cysteinyl-tRNA synthetase: cysS (KTJ90_14255).
L-Glutamine => Glutaminyl-tRNA. ATP + L-Glutamine + tRNA(Gln) <=> AMP + Diphosphate + Glutaminyl-tRNA (R03652, EC 6.1.1.18). Catalysed by glutaminyl-tRNA synthetase: glnS (KTJ90_13795).
Glycine => Glycyl-tRNA(Gly). ATP + Glycine + tRNA(Gly) <=> AMP + Diphosphate + Glycyl-tRNA(Gly) (R03654, EC 6.1.1.14). Catalysed by glycyl-tRNA synthetase alpha chain: glyQ (KTJ90_18685); glycyl-tRNA synthetase beta chain: glyS (KTJ90_18680).
L-Histidine => L-Histidyl-tRNA(His). ATP + L-Histidine + tRNA(His) <=> AMP + Diphosphate + L-Histidyl-tRNA(His) (R03655, EC 6.1.1.21). Catalysed by histidyl-tRNA synthetase: hisS (KTJ90_05040).
L-Isoleucine => L-Isoleucyl-tRNA(Ile). ATP + L-Isoleucine + tRNA(Ile) <=> AMP + Diphosphate + L-Isoleucyl-tRNA(Ile) (R03656, EC 6.1.1.5). Catalysed by isoleucyl-tRNA synthetase: ileS (KTJ90_16055).
L-Leucine => L-Leucyl-tRNA. ATP + L-Leucine + tRNA(Leu) <=> AMP + Diphosphate + L-Leucyl-tRNA (R03657, EC 6.1.1.4). Catalysed by leucyl-tRNA synthetase: leuS (KTJ90_13920).
L-Lysine => L-Lysyl-tRNA. ATP + L-Lysine + tRNA(Lys) <=> AMP + Diphosphate + L-Lysyl-tRNA (R03658, EC 6.1.1.6). Catalysed by lysyl-tRNA synthetase, class II: lysS (KTJ90_03815).
L-Methionine => L-Methionyl-tRNA. ATP + L-Methionine + tRNA(Met) <=> AMP + Diphosphate + L-Methionyl-tRNA (R03659, EC 6.1.1.10). Catalysed by methionyl-tRNA synthetase: metG (KTJ90_06365).
L-Methionyl-tRNA + 10-Formyltetrahydrofolate <=> Tetrahydrofolate + N-Formylmethionyl-tRNA (R03940, EC 2.1.2.9). Catalysed by methionyl-tRNA formyltransferase: fmt (KTJ90_02240).
L-Phenylalanine => L-Phenylalanyl-tRNA(Phe). ATP + L-Phenylalanine + tRNA(Phe) <=> AMP + Diphosphate + L-Phenylalanyl-tRNA(Phe) (R03660, EC 6.1.1.20). Catalysed by phenylalanyl-tRNA synthetase alpha chain: pheS (KTJ90_10765); phenylalanyl-tRNA synthetase beta chain: pheT (KTJ90_10760).
L-Proline => L-Prolyl-tRNA(Pro). ATP + L-Proline + tRNA(Pro) <=> AMP + Diphosphate + L-Prolyl-tRNA(Pro) (R03661, EC 6.1.1.15). Catalysed by prolyl-tRNA synthetase: proS (KTJ90_15320).
L-Serine => L-Seryl-tRNA(Ser). ATP + L-Serine + tRNA(Ser) <=> AMP + Diphosphate + L-Seryl-tRNA(Ser) (R03662, EC 6.1.1.11). Catalysed by seryl-tRNA synthetase: serS (KTJ90_12825).
L-Threonine => L-Threonyl-tRNA(Thr). ATP + L-Threonine + tRNA(Thr) <=> AMP + Diphosphate + L-Threonyl-tRNA(Thr) (R03663, EC 6.1.1.3). Catalysed by threonyl-tRNA synthetase: thrS (KTJ90_10790).
L-Tryptophan => L-Tryptophanyl-tRNA(Trp). ATP + L-Tryptophan + tRNA(Trp) <=> AMP + Diphosphate + L-Tryptophanyl-tRNA(Trp) (R03664, EC 6.1.1.2). Catalysed by tryptophanyl-tRNA synthetase: trpS (KTJ90_01875).
L-Aspartate => L-Aspartyl-tRNA(Asp). tRNA(Asp) + L-Aspartate + ATP <=> L-Aspartyl-tRNA(Asp) + Diphosphate + AMP (R05577, EC 6.1.1.12). Catalysed by aspartyl-tRNA synthetase: aspS (KTJ90_07935).
L-Glutamate => L-Glutamyl-tRNA(Glu). tRNA(Glu) + L-Glutamate + ATP <=> L-Glutamyl-tRNA(Glu) + Diphosphate + AMP (R05578, EC 6.1.1.17). Catalysed by glutamyl-tRNA synthetase: gltX (KTJ90_05480).
L-Serine => L-Seryl-tRNA(Sec). ATP + L-Serine + tRNA(Sec) <=> AMP + Diphosphate + L-Seryl-tRNA(Sec) (R08218, EC 6.1.1.11). Catalysed by seryl-tRNA synthetase: serS.
L-Seryl-tRNA(Sec) => L-Selenocysteinyl-tRNA(Sec). L-Seryl-tRNA(Sec) + Selenophosphoric acid <=> L-Selenocysteinyl-tRNA(Sec) + Orthophosphate (R08219, EC 2.9.1.1). Catalysed by L-seryl-tRNA(Ser) seleniumtransferase: KTJ90_02760.

Other genes on the map
KTJ90_00925: tRNA-Ile [K14227]
